# External stimuli response > temperature > sensing and signalling > temperature sensor protein (PHY-B)

Organism: Capsicum annuum
Source: MapMan bin assignment (PLAZA 5.0)

Genes assigned to this bin (2):
- CAN.G244.12
- CAN.G945.2

Identifier: 26.4.1.2
Parent bin: External stimuli response > temperature > sensing and signalling
